Organism: Coprinopsis marcescibilis. Proteins placed by automatic annotation (unreviewed entries).

Sub-pathway: phosphatidylglycerol from CDP-diacylglycerol
Step 1 of 2: CDP-diacylglycerol--glycerol-3-phosphate 1-phosphatidyltransferase (EC 2.7.8.5). Genes: FA15DRAFT_586378 (A0A5C3L4E4)
  a CDP-1,2-diacyl-sn-glycerol + sn-glycerol 3-phosphate = a 1,2-diacyl-sn-glycero-3-phospho-(1'-sn-glycero-3'-phosphate) + CMP + H(+) [RHEA:12593]

Pathway: phosphatidylglycerol biosynthesis (phospholipid metabolism) in Coprinopsis marcescibilis.
